Pathway: Polycomb repressive complex - Plasmodium coatneyi
KEGG pathway pcot03083
Organism: Plasmodium coatneyi (Eukaryotes > Protists > Alveolates > Apicomplexans)
Projected from a reference pathway through KEGG orthologs, so not all of it need apply to this organism.
Class: Genetic Information Processing > Chromosome

[Genes]
- PCOAH_00003730: Chromatin assembly factor 1 protein wd40 domain [K10752]
- PCOAH_00008030: Chromatin assembly factor 1 p55 subunit [K10752]
- PCOAH_00042910: Chromatin assembly factor 1 subunit [K10752]
- PCOAH_00008770: Uncharacterized protein [K10695; EC 2.3.2.27]
- PCOAH_00006660: Ubiquitin-conjugating enzyme E2 4 [K06689; EC 2.3.2.23]
- PCOAH_00032220: Skp1 family protein [K03094]
- PCOAH_00023580: Casein kinase II subunit beta [K03115]
- PCOAH_00041650: Casein kinase II subunit beta [K03115]
- PCOAH_00016640: Histone deacetylase [K06067; EC 3.5.1.98]
